EMBL GEMs Denitrovibrio acetiphilus DSM 12809: Riboflavin metabolism
Organism: Denitrovibrio acetiphilus DSM 12809
3 reactions and 2 genes.
The model file names no subsystems; reactions are grouped by the subsystem or pathway that their identifiers have in BiGG, VMH, KEGG or MetaCyc, so a group may be only a fragment of its pathway.

1. ACP1 FMN, EC 3.1.3.2
   FMN + H2O → Phosphate + Riboflavin  (cytosol)
   Genes: WP_013010395.1

2. GTP cyclohydrolase II
   GTP + 3 H2O → Formate + 2 H+ + Diphosphate + 2 5 Diamino 6 hydroxy 4 5 phosphoribosylamino pyrimidine  (cytosol)

3. Diaminohydroxyphosphoribosylaminopyrimidine deaminase
   H+ + H2O + 2 5 Diamino 6 hydroxy 4 5 phosphoribosylamino pyrimidine → 5-Amino-6-(5'-phosphoribosylamino)uracil + Ammonium  (cytosol)
   Genes: WP_013010617.1